Organism: Amycolatopsis eburnea. Proteins placed by automatic annotation (unreviewed entries).

Member: coproporphyrinogen III oxidase (coproporphyrin-forming) (EC 1.3.3.15). Genes: hemG (EIY87_43305, A0A427SWG7)
  coproporphyrinogen III + 3 O2 = coproporphyrin III + 3 H2O2 [RHEA:43436]
Member: coproporphyrin ferrochelatase (EC 4.99.1.9). Genes: cpfC (EIY87_45780, A0A3R9F2A1)
  Fe-coproporphyrin III + 2 H(+) = coproporphyrin III + Fe(2+) [RHEA:49572]

Pathway: protoheme biosynthesis (porphyrin-containing compound metabolism) in Amycolatopsis eburnea.
